GDP-alpha-D-mannose biosynthesis in Arenimonas terrae

Class: Nucleotide-sugar biosynthesis. Proteins placed by automatic annotation (unreviewed entries).

Sub-pathway: GDP-alpha-D-mannose from alpha-D-mannose 1-phosphate (GTP route)
Step 1 of 1: mannose-1-phosphate guanylyltransferase (EC 2.7.7.13). Genes: E1B00_06420 (A0A5C4RVV5)
  alpha-D-mannose 1-phosphate + GTP + H(+) = GDP-alpha-D-mannose + diphosphate [RHEA:15229]
